Organism: Macaca mulatta

Receptors in cell-cell communication lists:
1. ADGRG6: listed by ConnectomeDB2025; inferred from the human pair; PMID 25118328
2. DDR1: listed by ConnectomeDB2025; inferred from the human pair; PMID 9659900
3. DDR2: listed by ConnectomeDB2025; inferred from the human pair; PMID 9659900
4. ITGA2: listed by ConnectomeDB2025; inferred from the human pair; PMID 10381815
5. ITGB1: listed by ConnectomeDB2025; inferred from the human pair; PMID 10381815

Ligand: COL4A5